Organism: Canis familiaris

Inferred computationally, by protein orthology, from the curated human pathway; names of forms and residue numbers follow that pathway's proteins.

Steps:

(1) Down Regulation of Emi1 through Phosphorylation of Emi1
Reaction: ATP + FBXO5 → ADP + p-FBXO5
Takes place in: nucleoplasm
Catalyst: phospho-PLK1, protein serine/threonine kinase activity (EC 2.7.11.-)
Where:
  p-FBXO5: with phosphorylated residue
  phospho-PLK1: with O-phospho-L-threonine at 210
PMID: 15148369, 15469984
Follows, from another pathway: Cytosolic PLK1 translocates to the nucleus

Members (2): FBXO5, PLK1

These steps make up the pathway: Mitotic Metaphase/Anaphase Transition
Reactome R-CFA-68881; GO: metaphase/anaphase transition of mitotic cell cycle (GO:0007091)

Parent pathway: Mitotic Metaphase and Anaphase